L-homoserine biosynthesis

Organism: Lactococcus lactis 1064-C11
Source: Lactococcus_lactis_1064_C11_PGDB PathoLogic 1.0 (computationally predicted pathway/genome database)

Reactions in order:
1. L-aspartate + ATP => L-aspartyl-4-phosphate + ADP (EC 2.7.2.4; ASPARTATEKIN-RXN)
   enzyme: Aspartokinase 3, encoded by yclM (PPHIGDPK_02060)
2. L-aspartyl-4-phosphate + NADPH + H+ <=> L-aspartate 4-semialdehyde + phosphate + NADP+ (EC 1.2.1.11; ASPARTATE-SEMIALDEHYDE-DEHYDROGENASE-RXN)
   enzyme: Aspartate-semialdehyde dehydrogenase, encoded by asd (PPHIGDPK_00481)
3. L-aspartate 4-semialdehyde + NAD(P)H + H+ => L-homoserine + NAD(P)+ (EC 1.1.1.3; HOMOSERDEHYDROG-RXN)
   enzyme: Homoserine dehydrogenase, encoded by hom (PPHIGDPK_00164)

Genes (3): yclM, asd, hom

Identifier: HOMOSERSYN-PWY
Pathway class: Other Amino Acid Biosynthesis
Part of: superpathway of L-methionine biosynthesis (transsulfuration); superpathway of L-isoleucine biosynthesis I; superpathway of L-homoserine and L-methionine biosynthesis; superpathway of L-threonine biosynthesis
Linked pathways: L-homoserine -> L-threonine biosynthesis -> L-methionine biosynthesis I -> L-methionine biosynthesis II; L-homoserine -> L-methionine biosynthesis I -> L-threonine biosynthesis; L-aspartate -> L-aspartate biosynthesis
Evidence: computational
